D-gluconate degradation in Hypholoma sublateritium FD-334 SS-4

Class: Carbohydrate acid metabolism. Proteins placed by automatic annotation (unreviewed entries).

Member: gluconokinase (EC 2.7.1.12). Genes: HYPSUDRAFT_130400 (A0A0D2LIZ0)
  D-gluconate + ATP = 6-phospho-D-gluconate + ADP + H(+) [RHEA:19433]
